Organism: Paenacidovorax caeni. Proteins placed by automatic annotation (unreviewed entries).

Member: enoyl-[acyl-carrier-protein] reductase (NADH) (EC 1.3.1.9). Genes: SAMN04489707_100529 (A0A1I7GD95), SAMN04489707_100955 (A0A1I7H8W0)
  a 2,3-saturated acyl-[ACP] + NAD(+) = a (2E)-enoyl-[ACP] + NADH + H(+) [RHEA:10240]
Member: beta-ketoacyl-[acyl-carrier-protein] synthase III (EC 2.3.1.180). Genes: fabH (SAMN04489707_102240, A0A1I7J552)
  malonyl-[ACP] + acetyl-CoA + H(+) = 3-oxobutanoyl-[ACP] + CO2 + CoA [RHEA:12080]
Member: 3-hydroxyacyl-[acyl-carrier-protein] dehydratase (EC 4.2.1.59). Genes: SAMN04489707_100699 (A0A1I7GQJ3)
  a (3R)-hydroxyacyl-[ACP] = a (2E)-enoyl-[ACP] + H2O [RHEA:13097]
Member: 3-oxoacyl-[acyl-carrier-protein] reductase (EC 1.1.1.100). Genes: SAMN04489707_102238 (A0A1I7J4Y5)
  a (3R)-hydroxyacyl-[ACP] + NADP(+) = a 3-oxoacyl-[ACP] + NADPH + H(+) [RHEA:17397]
Member: beta-ketoacyl-[acyl-carrier-protein] synthase I (EC 2.3.1.41); beta-ketoacyl-[acyl-carrier-protein] synthase II (EC 2.3.1.179). Genes: SAMN04489707_102236 (A0A1I7J4U3)
  a fatty acyl-[ACP] + malonyl-[ACP] + H(+) = a 3-oxoacyl-[ACP] + holo-[ACP] + CO2 [RHEA:22836]
  (9Z)-hexadecenoyl-[ACP] + malonyl-[ACP] + H(+) = 3-oxo-(11Z)-octadecenoyl-[ACP] + holo-[ACP] + CO2 [RHEA:55040]
Other members. Genes: SAMN04489707_1001217 (A0A1I7F757), acpP (SAMN04489707_102237, A0A1I7J507)

Pathway: fatty acid biosynthesis (lipid metabolism) in Paenacidovorax caeni.
